EMBL GEMs Sorangium cellulosum So ce56 So ce 56: Fatty Acid Degradation
Organism: Sorangium cellulosum So ce56 So ce 56
3 reactions and 7 genes.
The model file names no subsystems; reactions are grouped by the subsystem or pathway that their identifiers have in BiGG, VMH, KEGG or MetaCyc, so a group may be only a fragment of its pathway.

1. Acyl-CoA dehydrogenase (butanoyl-CoA) (ACOAD1), EC 1.3.99.2
   Crotonoyl-CoA + H+ + Nicotinamide adenine dinucleotide - reduced => Butanoyl-CoA + Nicotinamide adenine dinucleotide  (cytosol)
   Genes: WP_012233800.1 or WP_012235484.1 or WP_012235507.1 or WP_012240234.1

2. Acyl-CoA dehydrogenase (hexanoyl-CoA) (ACOAD2), EC 1.3.1.44
   H+ + Trans-Hex-2-enoyl-CoA + Nicotinamide adenine dinucleotide - reduced => Hexanoyl-CoA (n-C6:0CoA) + Nicotinamide adenine dinucleotide  (cytosol)
   Genes: WP_012233800.1

3. Fatty acid  CoA ligase  tetradecanoate (FACOAL140)
   ATP + Coenzyme A + Tetradecanoate (n-C14:0) => AMP + Diphosphate + Tetradecanoyl-CoA (n-C14:0CoA)  (cytosol)
   Genes: WP_012235162.1 or WP_012236455.1 or WP_012240249.1

Genes: WP_012233800.1, WP_012235484.1, WP_012235507.1, WP_012240234.1, WP_012235162.1, WP_012236455.1, WP_012240249.1